UDP-N-acetyl-alpha-D-glucosamine biosynthesis in Gasterosteus aculeatus aculeatus

Class: Nucleotide-sugar biosynthesis. Proteins placed by automatic annotation (unreviewed entries).

Sub-pathway: N-acetyl-alpha-D-glucosamine 1-phosphate from alpha-D-glucosamine 6-phosphate (route I)
Step 2 of 2: phosphoacetylglucosamine mutase (EC 5.4.2.3). Genes: ENSGACG00000013313.2 (G3PJ22)
  N-acetyl-alpha-D-glucosamine 1-phosphate = N-acetyl-D-glucosamine 6-phosphate [RHEA:23804]

Sub-pathway: alpha-D-glucosamine 6-phosphate from D-fructose 6-phosphate
Step 1 of 1: glutamine--fructose-6-phosphate transaminase (isomerizing) (EC 2.6.1.16). Genes: ENSGACG00000010939.2 (G3PAA3), GFPT2 (G3Q1X6)
  D-fructose 6-phosphate + L-glutamine = D-glucosamine 6-phosphate + L-glutamate [RHEA:13237]
